Organism: Zostera marina
Source: MapMan bin assignment (PLAZA 5.0)

Acyl carrier protein (2):
Zosma01g13720 Zosma04g20540

Ketoacyl-ACP (ptKAS) activities (5):
Zosma07g02940, Zosma01g25710, Zosma01g10110, Zosma03g25390, Zosma01g23300

Hydroxyacyl-ACP dehydratase (2):
Zosma07g03100, Zosma06g04610

Ketoacyl-ACP reductase (1):
Zosma03g33130

Enoyl-ACP reductase (1):
Zosma03g14960

Elongation of exogenous chains (1):
Zosma05g01870

Termination of chains (3):
Zosma04g07100, Zosma05g15190, Zosma01g05960

MapMan bin: Lipid metabolism > fatty acid biosynthesis > plastidial fatty acid synthase (ptFAS) system
Identifier: 5.1.4
Parent bin: Lipid metabolism > fatty acid biosynthesis
Child terms with annotated genes: Lipid metabolism > fatty acid biosynthesis > plastidial fatty acid synthase (ptFAS) system > acyl carrier protein (ptACP) (2); Lipid metabolism > fatty acid biosynthesis > plastidial fatty acid synthase (ptFAS) system > ketoacyl-ACP synthase (ptKAS) activities (5); Lipid metabolism > fatty acid biosynthesis > plastidial fatty acid synthase (ptFAS) system > hydroxyacyl-ACP dehydratase (ptHD) (2); Lipid metabolism > fatty acid biosynthesis > plastidial fatty acid synthase (ptFAS) system > ketoacyl-ACP reductase (KAR) (1); Lipid metabolism > fatty acid biosynthesis > plastidial fatty acid synthase (ptFAS) system > enoyl-ACP reductase (ER) (1); Lipid metabolism > fatty acid biosynthesis > plastidial fatty acid synthase (ptFAS) system > elongation of exogenous fatty acid chains (1); Lipid metabolism > fatty acid biosynthesis > plastidial fatty acid synthase (ptFAS) system > termination of fatty acid chains (3)
